MapMan bin: Multi-process regulation > pyrophosphate homeostasis > plastidial pyrophosphatase
Species: Manihot esculenta
Database: MapMan bin assignment (MapMan store resource 540)
Identifier: 27.7.2
Parent bin: Multi-process regulation > pyrophosphate homeostasis

Genes assigned to this bin (1):
- LOC110619740 (soluble inorganic pyrophosphatase 6, chloroplastic)
